Protein modification > phosphorylation > CMGC protein kinase superfamily > protein kinase (SRPK)
Trifolium pratense, MapMan bin assignment (PLAZA 5.0)

Identifier: 18.4.3.5
Parent bin: Protein modification > phosphorylation > CMGC protein kinase superfamily

Genes assigned to this bin (5):
- TPR.G13737
- TPR.G32361
- TPR.G33896
- TPR.G35042
- TPR.G5653
